# A6IWJ5
Organism: Rattus norvegicus (translated from human by orthology)
Identifier: A6IWJ5

Regulation collected from pathway and interaction resources:
1. Cand1 (Cullin-associated NEDD8-dissociated protein 1) inhibits A6IWJ5 [HINT, HPRD, InnateDB, IntAct, Lit-BM-17, SPIKE; PMID 12504025, 12504026, 12609982, 15448697, 16964240, 17079684, 18606781, 19295130, 21145461, 21249194, 22405651, 22474075, 27203177, 19231300, 17145710]
2. Nedd8 (Ubiquitin-like protein NEDD8) inhibits A6IWJ5 [ACSN, HINT, InnateDB, SPIKE; PMID 18805092, 19250909, 9694792, 10597293, 21145461, 19231300]
3. Dtl activates A6IWJ5 [HINT, InnateDB, SPIKE; PMID 16949367, 29424068, 33961781, 21145461, 19231300]
4. Abl1 activates A6IWJ5 [SPIKE; PMID 19231300]
5. Chek1 (Serine/threonine-protein kinase Chk1) acts on A6IWJ5 [HPRD, PhosphoPoint; PMID 16137618]
6. Foxp3 regulates transcription of A6IWJ5 [HTRIdb; PMID 20554955]
7. Myc (Myc proto-oncogene protein) regulates transcription of A6IWJ5 [HTRIdb; PMID 18414489]
8. Binding partners, no direction known: A0A8I6AAL1 [HINT, Lit-BM-17, SPIKE; PMID 10230407, 19250909, 33961781, 16189514]; A6HNB7 [BioGRID, HINT, HPRD, InnateDB, IntAct, SPIKE; PMID 11564859, 12732143, 16473935, 16751180, 16949367, 17041588, 26496610, 30945288, 33961781, 18593899, 21145461, 15882621, 17145710]; A6I047 [BioGRID, HINT, HPRD, IntAct, Lit-BM-17, SPIKE; PMID 22342275, 15448697, 16473935, 16964240, 17041588, 17392787, 19966799, 20870715, 21113133, 22118460, 22157821, 26976604, 27203182, 30945288, 32140073, 34526721, 34595758, 35271311, 14739464, 10585395, 15811626, 16260596, 16678110, 16949367, 17079684, 17626091, 18593899, 18606781, 19287380, 19295130, 21145461, 22474075, 22910413, 22952844, 25349427, 25795299, 25982117, 26231201, 26613412, 27203177, 27294876, 17145710]; A6IRS3 [HINT, IntAct; PMID 18775313, 22466964]; A6ISW4 [HINT, InnateDB; PMID 16949367, 30945288, 33961781, 21145461]; A6JMK5 [HINT, SPIKE; PMID 17041588, 30945288, 31973889, 33961781, 17145710]; Cdkn1b [BioGRID, HPRD; PMID 19056892, 16537899]; Cops2 [BioGRID, HINT, Lit-BM-17; PMID 32493769, 25349427, 26976604, 27029275, 32047038, 33961781, 16964240, 18606781, 19295130, 21145461, 26186194]; Cops5 [HINT, InnateDB; PMID 12732143, 19615732, 22956996, 26976604, 27029275, 32047038, 33961781, 21145461]; Cops6 [HINT, InnateDB; PMID 19615732, 30945288, 33961781, 21145461]; Crbn [HINT, InnateDB; PMID 24292623, 27029275, 33961781, 21145461]; Dcaf1 [BioGRID, HINT, InnateDB; PMID 17630831, 16949367, 20870715, 22157821, 34595758, 21145461]; Dcaf11 [HINT, InnateDB; PMID 16949367, 27203182, 30945288, 33961781, 21145461]; Dcaf4 [HINT, InnateDB; PMID 30945288, 33961781, 21145461]; Dcaf8 [HINT, InnateDB; PMID 16949367, 33961781, 21145461]; Dda1 [InnateDB, SPIKE; PMID 21145461, 16949367, 16964240]; Rbx1 [HINT, HPRD, Lit-BM-17, SPIKE; PMID 10230407, 15448697, 16964240, 19250909, 22157821, 26976604, 27203177, 27203182, 29958295, 30352932, 30945288, 33961781, 34595758, 18593899, 11861641, 12481031, 17452440, 19287380, 19295130, 22405651, 22474075, 16189514]